A KEGG organism pathway
Organism: Pendulispora brunnea (Prokaryotes > Bacteria > Myxococcota > Pendulispora)
The steps and any description are KEGG's general ones. This genome's genes are matched to them by orthology.
Only part of this genome's gene assignments is listed here.

Reactions
3-Oxo-OPC8-CoA => OPC6-CoA. OPC6-CoA + Acetyl-CoA <=> CoA + 3-Oxo-OPC8-CoA (R07891, EC 2.3.1.16). Catalysed by acetyl-CoA acyltransferase: fadI (LZC95_45610).
3-Oxo-OPC6-CoA => OPC4-CoA. OPC4-CoA + Acetyl-CoA <=> CoA + 3-Oxo-OPC6-CoA (R07895, EC 2.3.1.16). Catalysed by acetyl-CoA acyltransferase: fadI.
3-Oxo-OPC4-CoA => (+)-7-Isojasmonic acid CoA. (+)-7-Isojasmonic acid CoA + Acetyl-CoA <=> CoA + 3-Oxo-OPC4-CoA (R07899, EC 2.3.1.16). Catalysed by acetyl-CoA acyltransferase: fadI.

Name of this pathway: alpha-Linolenic acid metabolism - Pendulispora brunnea
KEGG pathway pbru00592
Class: Metabolism > Lipid metabolism
